Organism: Vanilla planifolia
Source: MapMan bin assignment (PLAZA 5.0)

Regulatory (1):
HPP92_025099

Regulatory (2):
HPP92_015550, HPP92_019902

MapMan bin: Protein translocation > plasmodesmata intercellular trafficking
Identifier: 23.6
Parent bin: Protein translocation
Child terms with annotated genes: Protein translocation > plasmodesmata intercellular trafficking > regulatory protein (SIEL) (1); Protein translocation > plasmodesmata intercellular trafficking > regulatory protein (MPB2C) (2)
